Organism: Populus trichocarpa
Source: MapMan bin assignment (PLAZA 5.0)

Genes assigned to this bin (3):
- LOC18102729 (dolichyl-diphosphooligosaccharide--protein glycosyltransferase subunit 4A)
- LOC7457933 (dolichyl-diphosphooligosaccharide--protein glycosyltransferase subunit 4A)
- LOC7469815 (dolichyl-diphosphooligosaccharide--protein glycosyltransferase subunit 4A)

MapMan bin: Protein modification > glycosylation > N-linked glycosylation > oligosaccharyl transferase (OST) complex > component OST4
Identifier: 18.1.1.5.4
Parent bin: Protein modification > glycosylation > N-linked glycosylation > oligosaccharyl transferase (OST) complex
